Lipid IV(A) biosynthesis in Thioclava atlantica

Class: Glycolipid biosynthesis. Proteins placed by automatic annotation (unreviewed entries).

Sub-pathway: lipid IV(A) from (3R)-3-hydroxytetradecanoyl-[acyl-carrier-protein] and UDP-N-acetyl-alpha-D-glucosamine
Step 1 of 6: acyl-[acyl-carrier-protein]--UDP-N-acetylglucosamine O-acyltransferase (EC 2.3.1.129). Genes: lpxA (DW2_07857, A0A085TX80)
  a (3R)-hydroxyacyl-[ACP] + UDP-N-acetyl-alpha-D-glucosamine = a UDP-3-O-[(3R)-3-hydroxyacyl]-N-acetyl-alpha-D-glucosamine + holo-[ACP] [RHEA:67812]
Step 2 of 6: UDP-3-O-acyl-N-acetylglucosamine deacetylase (EC 3.5.1.108). Genes: lpxC (DW2_13160, A0A085TUV6)
  a UDP-3-O-[(3R)-3-hydroxyacyl]-N-acetyl-alpha-D-glucosamine + H2O = a UDP-3-O-[(3R)-3-hydroxyacyl]-alpha-D-glucosamine + acetate [RHEA:67816]
Step 6 of 6: tetraacyldisaccharide 4'-kinase (EC 2.7.1.130). Genes: lpxK (DW2_11011, A0A085TVI3)
  a lipid A disaccharide + ATP = a lipid IVA + ADP + H(+) [RHEA:67840]
